Organism: Geovibrio thiophilus. Proteins placed by automatic annotation (unreviewed entries).

Sub-pathway: dUMP from dCTP (dUTP route)
Step 2 of 2: dUTP diphosphatase (EC 3.6.1.23). Genes: dut (EP073_06620, A0A410JYG3)
  dUTP + H2O = dUMP + diphosphate + H(+) [RHEA:10248]

Pathway: dUMP biosynthesis (pyrimidine metabolism) in Geovibrio thiophilus.
